Organism: Micromonas commoda
Source: MapMan bin assignment (PLAZA 5.0)

Genes assigned to this bin (1):
- MCO15G526

MapMan bin: Protein translocation > nucleus > nucleocytoplasmic transport > Ran-activation accessory protein (RanBP1)
Identifier: 23.5.1.5
Parent bin: Protein translocation > nucleus > nucleocytoplasmic transport
